A KEGG organism pathway
Organism: Dietzia sp. JS16-p6b (Prokaryotes > Bacteria > Actinomycetota > Dietzia)
Derived from the reference map by orthology, which does not show that the pathway is active here.

## Reactions
* UDP-glucose <=> UDP-glucuronate. UDP-glucose + H2O + 2 NAD+ <=> UDP-glucuronate + 2 NADH + 2 H+ (R00286, EC 1.1.1.22). Catalysed by UDPglucose 6-dehydrogenase: CT688_14520.
* D-Glucose 1-phosphate => UDP-glucose. UTP + D-Glucose 1-phosphate <=> Diphosphate + UDP-glucose (R00289, EC 2.7.7.9). Catalysed by UTP--glucose-1-phosphate uridylyltransferase: CT688_11280.
* D-Ribulose 5-phosphate <=> D-Xylulose 5-phosphate (R01529, EC 5.1.3.1). Catalysed by ribulose-phosphate 3-epimerase: rpe (CT688_08340).
* D-Ribulose 1-phosphate <=> Glycerone phosphate + Glycolaldehyde (R12696, EC 4.1.2.17). Catalysed by L-fuculose-phosphate aldolase: CT688_12620.

Name of this pathway: Pentose and glucuronate interconversions - Dietzia sp. JS16-p6b
KEGG pathway diz00040
Class: Metabolism > Carbohydrate metabolism
